Organism: Erigeron canadensis
Source: MapMan bin assignment (PLAZA 5.0)

Genes assigned to this bin (2):
- ECA232G1521
- ECA240G0656

MapMan bin: Cell cycle organisation > mitosis and meiosis > metaphase to anaphase transition > Anaphase-Promoting Complex/Cyclosome (APC/C)-dependent ubiquitination > activator protein (FZR)
Identifier: 13.3.3.1.3
Parent bin: Cell cycle organisation > mitosis and meiosis > metaphase to anaphase transition > Anaphase-Promoting Complex/Cyclosome (APC/C)-dependent ubiquitination
